A KEGG organism pathway
Organism: Polynucleobacter asymbioticus (Prokaryotes > Bacteria > Betaproteobacteria > Polynucleobacter)
Derived from the reference map by orthology, which does not show that the pathway is active here.

Reaction sequence 1 (genes listed for only part of it):
Step 1: Propanoyl-CoA => (S)-Methylmalonyl-CoA. ATP + Propanoyl-CoA + HCO3- <=> ADP + Orthophosphate + (S)-Methylmalonyl-CoA (R01859, EC 6.4.1.3). Catalysed by propionyl-CoA carboxylase alpha subunit: Pnuc_0913; propionyl-CoA carboxylase beta subunit: Pnuc_0912.
Step 2: (S)-Methylmalonyl-CoA <=> (R)-Methylmalonyl-CoA. Reaction R02765. No gene is listed for this step.
Step 3: (R)-Methylmalonyl-CoA <=> Succinyl-CoA (R00833, EC 5.4.99.2). Catalysed by methylmalonyl-CoA mutase: Pnuc_0910.

Further reactions:
* Propenoyl-CoA <=> 3-Hydroxypropionyl-CoA. 3-Hydroxypropionyl-CoA <=> Propenoyl-CoA + H2O (R03045, EC 4.2.1.17). Catalysed by enoyl-CoA hydratase: Pnuc_1558.
* 3-Oxopropanoate => Acetyl-CoA. 3-Oxopropanoate + CoA + NAD+ <=> Acetyl-CoA + CO2 + NADH + H+ (R00705, EC 1.2.1.18, 1.2.1.27). Catalysed by malonate-semialdehyde dehydrogenase (acetylating) / methylmalonate-semialdehyde dehydrogenase: Pnuc_1035.
* 3-Oxopropanoate => Acetyl-CoA. 3-Oxopropanoate + CoA + NADP+ <=> Acetyl-CoA + CO2 + NADPH + H+ (R00706, EC 1.2.1.18). Catalysed by malonate-semialdehyde dehydrogenase (acetylating) / methylmalonate-semialdehyde dehydrogenase: Pnuc_1035.
* (Z)-But-2-ene-1,2,3-tricarboxylate <=> (2S,3R)-3-Hydroxybutane-1,2,3-tricarboxylate. (2S,3R)-3-Hydroxybutane-1,2,3-tricarboxylate <=> (Z)-But-2-ene-1,2,3-tricarboxylate + H2O (R04425, EC 4.2.1.99). Catalysed by aconitate hydratase 2 / 2-methylisocitrate dehydratase: Pnuc_0942.
* (2S,3R)-3-Hydroxybutane-1,2,3-tricarboxylate <=> Succinate. (2S,3R)-3-Hydroxybutane-1,2,3-tricarboxylate <=> Pyruvate + Succinate (R00409, EC 4.1.3.30). Catalysed by isocitrate/methylisocitrate lyase: Pnuc_1506.
* Propanoyl-CoA <=> Propionyladenylate. Propionyladenylate + CoA <=> AMP + Propanoyl-CoA (R00926, EC 6.2.1.1, 6.2.1.17). Catalysed by acetyl-CoA synthetase: Pnuc_1138; propionyl-CoA synthetase: Pnuc_1020.
* Propionyladenylate <=> Propanoate. ATP + Propanoate <=> Diphosphate + Propionyladenylate (R01354, EC 6.2.1.1, 6.2.1.17). Catalysed by acetyl-CoA synthetase: Pnuc_1138; propionyl-CoA synthetase: Pnuc_1020.
* Enzyme N6-(dihydrolipoyl)lysine => Enzyme N6-(lipoyl)lysine. Enzyme N6-(dihydrolipoyl)lysine + NAD+ <=> Enzyme N6-(lipoyl)lysine + NADH + H+ (R07618, EC 1.8.1.4). Catalysed by dihydrolipoyl dehydrogenase: Pnuc_0736, Pnuc_0842.
* Propanoate <=> Propanoyl-CoA. Acetyl-CoA + Propanoate <=> Acetate + Propanoyl-CoA (R00928, EC 2.8.3.1). Catalysed by propionate CoA-transferase: Pnuc_1267.
* Propenoyl-CoA => Propanoyl-CoA. Propanoyl-CoA + NADP+ <=> Propenoyl-CoA + NADPH + H+ (R00919, EC 1.3.1.-). Catalysed by acrylyl-CoA reductase (NADPH): Pnuc_1984.
* Acetyl-CoA => Malonyl-CoA. ATP + Acetyl-CoA + HCO3- <=> ADP + Orthophosphate + Malonyl-CoA (R00742, EC 6.4.1.2). Catalysed by acetyl-CoA carboxylase, biotin carboxylase subunit: Pnuc_0209; acetyl-CoA carboxylase carboxyl transferase subunit alpha: Pnuc_0860; acetyl-CoA carboxylase carboxyl transferase subunit beta: Pnuc_0774; acetyl-CoA carboxylase biotin carboxyl carrier protein: Pnuc_0210.
* Malonyl-CoA => Acetyl-CoA. Malonyl-CoA <=> Acetyl-CoA + CO2 (R00233, EC 4.1.1.9). Catalysed by malonyl-CoA decarboxylase: Pnuc_0627.
* (S)-Methylmalonyl-CoA => Propanoyl-CoA. (S)-Methylmalonyl-CoA <=> Propanoyl-CoA + CO2 (R00923, EC 4.1.1.-). Catalysed by methylmalonyl-CoA decarboxylase: Pnuc_1611.
* (S)-Methylmalonate semialdehyde => Propanoyl-CoA. (S)-Methylmalonate semialdehyde + CoA + NAD+ <=> Propanoyl-CoA + CO2 + NADH + H+ (R00935, EC 1.2.1.27). Catalysed by malonate-semialdehyde dehydrogenase (acetylating) / methylmalonate-semialdehyde dehydrogenase: Pnuc_1035.
* Succinate <=> Succinyl-CoA. ATP + Succinate + CoA <=> ADP + Orthophosphate + Succinyl-CoA (R00405, EC 6.2.1.5). Catalysed by succinyl-CoA synthetase alpha subunit: Pnuc_1830; succinyl-CoA synthetase beta subunit: Pnuc_1831.
* (S)-Lactate <=> Lactoyl-CoA. Lactoyl-CoA + Propanoate <=> (S)-Lactate + Propanoyl-CoA (R01449, EC 2.8.3.1). Catalysed by propionate CoA-transferase: Pnuc_1267.

Name of this pathway: Propanoate metabolism - Polynucleobacter asymbioticus
KEGG pathway pnu00640
Class: Metabolism > Carbohydrate metabolism
